# Il5
Organism: Rattus norvegicus
Protein name: Interleukin-5

Receptors in cell-cell communication lists:
- Csf2rb: listed by ConnectomeDB2025; inferred from the human pair; PMID 11748263
- Il5ra: listed by ConnectomeDB2025; inferred from the human pair; PMID 10880230, 1732409, 7721873